Solute transport > carrier-mediated transport > CLC anion channel / anion:proton antiporter
Galdieria sulphuraria, MapMan bin assignment (Mercator4 X4, Ensembl Plants 39)

Identifier: 24.2.16
Parent bin: Solute transport > carrier-mediated transport

Genes assigned to this bin (3):
- Gasu_13690 (chloride channel/carrier, CIC family)
- Gasu_17770 (chloride channel/carrier, CIC family)
- Gasu_35350 (chloride channel/carrier, CIC family)
